Organism: Muribaculum gordoncarteri. Proteins placed by automatic annotation (unreviewed entries).

Other members. Genes: E7746_05250 (A0A4P7VNE7)

Pathway: L-arabinan degradation (glycan metabolism) in Muribaculum gordoncarteri.
